One subsystem of EMBL GEMs Desulfitibacter alkalitolerans DSM 16504, a genome-scale metabolic model of Desulfitibacter alkalitolerans DSM 16504: 6 reactions and 4 genes.
The model file names no subsystems; reactions are grouped by the subsystem or pathway that their identifiers have in BiGG, VMH, KEGG or MetaCyc, so a group may be only a fragment of its pathway.

- L-Lysine + O2 -> CO2 + H+ + H2O + 5-Aminopentanamide in the cytosol. Lysine oxygenase (EC 1.13.12.2), no gene assigned.
- H2O + 5-Aminopentanamide -> 5-Aminopentanoate + Ammonia in the cytosol. APENTAMAH (EC 3.5.1.30), encoded by WP_028309289.1.
- 2-Oxoglutarate + 5-Aminopentanoate <-> L-Glutamate + 5-Oxopentanoate in the cytosol. 5-aminopentanoate:2-oxoglutarate aminotransferase (EC 2.6.1.48), encoded by WP_051533931.1.
- H2O + Nicotinamide adenine dinucleotide + 5-Oxopentanoate -> 2 H+ + Nicotinamide adenine dinucleotide - reduced + Glutarate in the cytosol. Glutarate-semialdehyde:NAD+ oxidoreductase (EC 1.2.1.20), encoded by WP_028308266.1.
- ATP + Coenzyme A + Glutarate -> ADP + Phosphate + Glutaryl-CoA in the cytosol. Glutaryl-CoA synthetase (EC 6.2.1.6), encoded by WP_028307239.1.
- Flavin adenine dinucleotide oxidized + H+ + Glutaryl-CoA -> Crotonoyl-CoA + CO2 + Flavin adenine dinucleotide reduced in the cytosol. Glutaryl-CoA dehydrogenase (citosol) (EC 1.3.99.7), no gene assigned.

Genes: WP_028309289.1, WP_051533931.1, WP_028307239.1, WP_028308266.1

Subsystem: Lysine metabolism